Molybdopterin biosynthesis in Zunongwangia profunda SM-A87

Genome GCF_000023465.1 (Bacteroidota); 9 of 12 orthologous groups present.

- ModA, ABC-type molybdate transport system, periplasmic component (COG0725): ZPR_RS14125 (WP_013072398.1, 256 aa)
- ModB, ABC-type molybdate transport system, permease component (COG4149): ZPR_RS14135 (WP_013072400.1, 223 aa)
- MoaA, GTP 3',8-cyclase MoaA (COG2896; EC 4.1.99.22): ZPR_RS14105 (WP_083759770.1, 328 aa)
- MoaC, Molybdenum cofactor biosynthesis enzyme MoaC (COG0315; EC 4.6.1.17): ZPR_RS14110 (WP_013072395.1, 157 aa)
- MoaE, Molybdopterin synthase catalytic subunit MoaE (COG0314; EC 2.8.1.12): ZPR_RS14100 (WP_013072393.1, 139 aa)
- MoaD, Molybdopterin synthase sulfur carrier subunit MoaD (COG1977; EC 2.8.1.12): ZPR_RS14095 (WP_041578953.1, 78 aa)
- MobA, Molybdopterin-guanine dinucleotide biosynthesis protein A (COG0746; EC 2.7.7.77): ZPR_RS14115 (WP_013072396.1, 198 aa)
- ThiF, Molybdopterin biosynthesis adenylyltransferase (COG0476; EC 2.7.7.80): ZPR_RS14120 (WP_013072397.1, 365 aa)
- MoeA, Molybdopterin Mo-transferase (COG0303; EC 2.10.1.1): ZPR_RS14145 (WP_013072402.1, 394 aa)
Not found in this genome: ModC (COG4148), MobB (COG1763), MoaB (COG0521)
